Protein translocation > chloroplast > outer envelope TOC translocation system > receptor GTPase (Toc33/Toc34)
Cenchrus purpureus, MapMan bin assignment (PLAZA 5.0)

Identifier: 23.1.2.3
Parent bin: Protein translocation > chloroplast > outer envelope TOC translocation system

Genes assigned to this bin (2):
- GWHGAORA026887
- GWHGAORA055245
